Organism: Methanocaldococcus vulcanius M7. Proteins placed by automatic annotation (unreviewed entries).

Sub-pathway: AMP from IMP
Step 1 of 2: adenylosuccinate synthase (EC 6.3.4.4). Genes: purA (Metvu_1068, C9RH74)
  IMP + L-aspartate + GTP = N(6)-(1,2-dicarboxyethyl)-AMP + GDP + phosphate + 2 H(+) [RHEA:15753]
Step 2 of 2: adenylosuccinate lyase (EC 4.3.2.2). Genes: Metvu_1749 (C9RE71)
  (2S)-2-[5-amino-1-(5-phospho-beta-D-ribosyl)imidazole-4-carboxamido]succinate = 5-amino-1-(5-phospho-beta-D-ribosyl)imidazole-4-carboxamide + fumarate [RHEA:23920]
  N(6)-(1,2-dicarboxyethyl)-AMP = fumarate + AMP [RHEA:16853]

Pathway: AMP biosynthesis via de novo pathway (purine metabolism) in Methanocaldococcus vulcanius M7.
